# RNA processing > organelle machinery > RNA modification > rRNA methylation

Organism: Brassica oleracea
Source: MapMan bin assignment (PLAZA 5.0)

RNA processing > organelle machinery > RNA modification > rRNA methylation > rRNA methyltransferase (CMAL) (1):
- BolC9t59415H

Identifier: 16.11.3.2
Parent bin: RNA processing > organelle machinery > RNA modification
Child terms with annotated genes: RNA processing > organelle machinery > RNA modification > rRNA methylation > rRNA methyltransferase (CMAL) (1)
